Pathway: Two-component system - Janthinobacterium tructae
KEGG pathway jas02020
Organism: Janthinobacterium tructae (Prokaryotes > Bacteria > Betaproteobacteria > Janthinobacterium)
Derived from the reference map by orthology, which does not show that the pathway is active here.
Class: Environmental Information Processing > Signal transduction

Two-component signal transduction systems enable bacteria to sense, respond, and adapt to changes in their environment or in their intracellular state. Each two-component system consists of a sensor protein-histidine kinase (HK) and a response regulator (RR). In the prototypical two-component pathway, the sensor HK phosphorylates its own conserved His residue in response to a signal(s) in the environment. Subsequently, the phosphoryl group of HK is transferred onto a specific Asp residue on the RR. The activated RR can then effect changes in cellular physiology, often by regulating gene expression. Two-component pathways thus often enable cells to sense and respond to stimuli by inducing changes in transcription.

[Interactions and regulation (reference wiring, genes placed by orthology)]
Key: -> activation, -| inhibition, => induced expression, =| repressed expression, --- binding, -+- dissociation, ..> indirect effect, -/- lost interaction, ... state change.
Orthophosphate is linked to phoR (relation type not given)
phoR -> FJQ89_25175 [phoB]/FJQ89_27900 [phoB] (phosphorylation)
FJQ89_25175 [phoB]/FJQ89_27900 [phoB] => FJQ89_21935 [ALP]/FJQ89_21940 [ALP]
Nitrate/Nitrite is linked to FJQ89_03490 [narX]/FJQ89_24475 [narX] (relation type not given)
FJQ89_03490 [narX]/FJQ89_24475 [narX] -> FJQ89_03495 [narL]/FJQ89_24480 [narL]/FJQ89_26775 [narL] (phosphorylation)
FJQ89_03495 [narL]/FJQ89_24480 [narL]/FJQ89_26775 [narL] => FJQ89_03460 [narG]; narH; narJ; narI
Potassium cation is linked to FJQ89_10215 [envZ] (relation type not given)
FJQ89_10215 [envZ] -> ompR (phosphorylation)
L-Fucose is linked to FJQ89_21270 [fusK] (relation type not given)
creC -> creB (phosphorylation)
Copper is linked to FJQ89_17200 [cusS] (relation type not given)
FJQ89_17200 [cusS] -> FJQ89_17205 [cusR] (phosphorylation)
L-Noradrenaline/L-Adrenaline -> FJQ89_03285 [qseC]
FJQ89_03285 [qseC] -> FJQ89_03280 [qseB]/FJQ89_27815 [qseB] (phosphorylation)
FJQ89_03280 [qseB]/FJQ89_27815 [qseB] => FJQ89_01815 [fliC]/FJQ89_12490 [fliC]; FJQ89_01715 [fliA]/FJQ89_12705 [fliA]; motA/FJQ89_12700 [motA]; flhD/FJQ89_07355 [flhD]; flhC/FJQ89_07350 [flhC]
Potassium cation -> FJQ89_14925 [kdpD]
FJQ89_14925 [kdpD] -> kdpE (phosphorylation)
kdpE => kdpA; kdpB; kdpC
FJQ89_11510 [tctE] -> FJQ89_11505 [tctD] (phosphorylation)
FJQ89_11505 [tctD] => FJQ89_11495 [tctC]
FJQ89_02155 [glnD] -> FJQ89_27050 [glnB]
FJQ89_27050 [glnB] -> FJQ89_23450 [glnL]
FJQ89_23450 [glnL] -> ntrC (phosphorylation)
ntrC => FJQ89_15880 [glnA]
Nitrogen is linked to FJQ89_23450 [glnL] and FJQ89_21860 [ntrY] (relation type not given)
FJQ89_21860 [ntrY] -> FJQ89_21865 [ntrX] (phosphorylation)
Succinate/(S)-Malate/L-Aspartate is linked to FJQ89_17280 [dctB] (relation type not given)
FJQ89_17280 [dctB] -> FJQ89_17285 [dctD]/FJQ89_26615 [dctD] (phosphorylation)
FJQ89_17285 [dctD]/FJQ89_26615 [dctD] => FJQ89_01905 [dctA]
the complex of FJQ89_14715 [pilR] + FJQ89_20665 [rpoN] => FJQ89_15725 [pilA]
L-Noradrenaline/L-Adrenaline is linked to FJQ89_03285 [qseC] (relation type not given)
FJQ89_03285 [qseC] -> FJQ89_18375 [glrK] (indirect effect)
FJQ89_18375 [glrK] -> the complex of FJQ89_18365 [glrR] + FJQ89_20665 [rpoN] (phosphorylation)
the complex of FJQ89_14570 [pilJ] + FJQ89_14565 [chpA] + FJQ89_14575 [pilI] -> FJQ89_14585 [pilG]; FJQ89_14580 [pilH] (phosphorylation)
the complex of cheA/FJQ89_11765 [cheA] + FJQ89_18250 [aer] group (FJQ89_18250 [aer], FJQ89_21215 [aer], FJQ89_27360 [aer], FJQ89_04595 [tsr], FJQ89_17145 [tsr], FJQ89_01000 [mcp], FJQ89_01125 [mcp], FJQ89_01535 [mcp], FJQ89_02040 [mcp], FJQ89_02045 [mcp], FJQ89_02080 [mcp], FJQ89_03540 [mcp], FJQ89_04185 [mcp], FJQ89_05560 [mcp], FJQ89_06415 [mcp], FJQ89_06450 [mcp], FJQ89_08090 [mcp], FJQ89_08095 [mcp], FJQ89_08460 [mcp], FJQ89_08510 [mcp], FJQ89_08730 [mcp], FJQ89_09170 [mcp], FJQ89_09255 [mcp], FJQ89_09660 [mcp], FJQ89_09900 [mcp], FJQ89_10035 [mcp], FJQ89_10570 [mcp], FJQ89_10775 [mcp], FJQ89_11335 [mcp], FJQ89_12420 [mcp], FJQ89_15100 [mcp], FJQ89_15215 [mcp], FJQ89_17190 [mcp], FJQ89_17230 [mcp], FJQ89_18605 [mcp], FJQ89_19255 [mcp], FJQ89_20045 [mcp], FJQ89_23640 [mcp], FJQ89_27515 [mcp]) + FJQ89_02035 [cheW] group (FJQ89_02035 [cheW], FJQ89_03320 [cheW], FJQ89_09260 [cheW], FJQ89_10190 [cheW], FJQ89_27510 [cheW]) -> cheY group (cheY, FJQ89_12360 [cheY], FJQ89_16520 [cheY], FJQ89_24970 [cheY], FJQ89_27500 [cheY]); FJQ89_11880 [cheB]/FJQ89_27530 [cheB]/FJQ89_10290 [cheBR]; FJQ89_12400 [cheV] (phosphorylation)
FJQ89_11880 [cheB]/FJQ89_27530 [cheB]/FJQ89_10290 [cheBR] -| FJQ89_18250 [aer] group (demethylation)
FJQ89_05220 [cheR] group (FJQ89_05220 [cheR], FJQ89_11885 [cheR], FJQ89_27520 [cheR], FJQ89_10290 [cheBR]) -> FJQ89_18250 [aer] group (methylation)
the complex of FJQ89_25535 [wspA] + FJQ89_25530 [wspB]/FJQ89_25520 [wspD] + FJQ89_25515 [wspE] -> FJQ89_25505 [wspR]; cheB (phosphorylation)
cheB -| FJQ89_25535 [wspA] (demethylation)
FJQ89_25505 [wspR] is linked to 3',5'-Cyclic diGMP (relation type not given)
FJQ89_25525 [wspC] -> FJQ89_25535 [wspA] (methylation)
CAI-1 is linked to FJQ89_12830 [cqsS] (relation type not given)
Succinate/Fumarate is linked to FJQ89_14225 [dctS] (relation type not given)
FJQ89_14225 [dctS] -> FJQ89_14230 [dctR] (phosphorylation)
FJQ89_14230 [dctR] => FJQ89_14220 [dctP]; FJQ89_14215 [dctQ]; FJQ89_14210 [dctM]
Tetrathionate is linked to FJQ89_20480 [ttrS] (relation type not given)
FJQ89_03315 [rpfG] ..> FJQ89_20665 [rpoN]
FJQ89_05175 [regB] -> FJQ89_05170 [regA] (phosphorylation)
FJQ89_05170 [regA] => FJQ89_04590 [CYC] group (FJQ89_04590 [CYC], FJQ89_05800 [CYC], FJQ89_13290 [CYC], FJQ89_15265 [CYC], FJQ89_23510 [CYC]); petA; FJQ89_19600 [CYTB]; FJQ89_19595 [CYC1]; ccoN; ccoO; FJQ89_18295 [ccoQ]; ccoP; FJQ89_01110 [cydA]/FJQ89_04435 [cydA]/FJQ89_09205 [cydA]; cydB; cydX
3-Hydroxy-palmitic acid methyl ester is linked to FJQ89_05755 [phcS] (relation type not given)
FJQ89_05755 [phcS] -> FJQ89_05750 [phcR] (phosphorylation)
flgM -| FJQ89_01715 [fliA]/FJQ89_12705 [fliA]

[Genes]
phoR (FJQ89_27905): phosphate regulon sensor histidine kinase PhoR [K07636; EC 2.7.13.3]
FJQ89_25175: response regulator [K07657]
FJQ89_27900: response regulator [K07657]
FJQ89_21935: alkaline phosphatase [K01077; EC 3.1.3.1]
FJQ89_21940: alkaline phosphatase [K01077; EC 3.1.3.1]
FJQ89_13680: phosphodiesterase [K01113; EC 3.1.3.1]
[EC:3.1.3.1]
FJQ89_16875: alkaline phosphatase [K01113; EC 3.1.3.1]
pstS (FJQ89_27875): phosphate ABC transporter substrate-binding protein PstS [K02040]
FJQ89_10215: HAMP domain-containing protein [K07638; EC 2.7.13.3]
ompR (FJQ89_10210): two-component system response regulator OmpR [K07659]
FJQ89_09755: DegQ family serine endoprotease [K04771; EC 3.4.21.107]
FJQ89_10400: trypsin-like peptidase domain-containing protein [K04771; EC 3.4.21.107]
FJQ89_12245: Do family serine endopeptidase [K04771; EC 3.4.21.107]
creC (FJQ89_20195): two-component system sensor histidine kinase CreC [K07641; EC 2.7.13.3]
creB (FJQ89_20190): two-component system response regulator CreB [K07663]
FJQ89_10310: efflux RND transporter periplasmic adaptor subunit [K07799]
FJQ89_20365: efflux RND transporter periplasmic adaptor subunit [K07799]
FJQ89_10305: multidrug transporter subunit MdtC [K07788]
FJQ89_20370: efflux RND transporter permease subunit [K07788]
FJQ89_10300: nodulation protein [K07789]
FJQ89_17200: heavy metal sensor histidine kinase [K07644; EC 2.7.13.3]
FJQ89_17205: response regulator [K07665]
FJQ89_03285: sensor histidine kinase [K07645; EC 2.7.13.3]
FJQ89_03280: response regulator [K07666]
FJQ89_27815: response regulator [K07666]
FJQ89_07355: hypothetical protein [K02403]
flhD (FJQ89_27470): flagellar transcriptional regulator FlhD [K02403]
FJQ89_07350: hypothetical protein [K02402]
flhC (FJQ89_27475): flagellar transcriptional regulator FlhC [K02402]
FJQ89_01815: hypothetical protein [K02406]
FJQ89_12490: flagellin [K02406]
FJQ89_01715: FliA/WhiG family RNA polymerase sigma factor [K02405]
FJQ89_12705: RNA polymerase sigma factor FliA [K02405]
motA (FJQ89_01710): flagellar motor stator protein MotA [K02556]
motA (FJQ89_10010): flagellar motor stator protein MotA [K02556]
FJQ89_12700: flagellar motor protein [K02556]
motA (FJQ89_27485): flagellar motor stator protein MotA [K02556]
FJQ89_14925: DUF4118 domain-containing protein [K07646; EC 2.7.13.3]
kdpE (FJQ89_14920): two-component system response regulator KdpE [K07667]
kdpA (FJQ89_14940): potassium-transporting ATPase subunit KdpA [K01546]
kdpB (FJQ89_14935): potassium-transporting ATPase subunit KdpB [K01547; EC 7.2.2.6]
kdpC (FJQ89_14930): potassium-transporting ATPase subunit KdpC [K01548]
FJQ89_11510: sensor histidine kinase [K07649; EC 2.7.13.3]
FJQ89_11505: response regulator [K07774]
FJQ89_11495: tripartite tricarboxylate transporter substrate binding protein [K07795]
FJQ89_22450: heme [K02259; EC 1.17.99.9]
dnaA (FJQ89_17090): chromosomal replication initiator protein DnaA [K02313]
FJQ89_17985: M15 family metallopeptidase [K08641; EC 3.4.13.22]
FJQ89_11230: CoA ester lyase [K01644; EC 4.1.3.34]
FJQ89_00030: sensor histidine kinase [K08082; EC 2.7.13.3]
FJQ89_25120: UDP-glucose/GDP-mannose dehydrogenase family protein [K00066; EC 1.1.1.132]
FJQ89_21980: ATP-binding cassette domain-containing protein [K09697; EC 7.2.2.4]
FJQ89_21975: ABC transporter permease [K09696]
FJQ89_03490: HAMP domain-containing protein [K07673; EC 2.7.13.3]
FJQ89_24475: GAF domain-containing protein [K07673; EC 2.7.13.3]
FJQ89_03495: response regulator [K07684]
FJQ89_24480: response regulator [K07684]
FJQ89_26775: response regulator transcription factor [K07684]
FJQ89_03460: nitrate reductase subunit alpha [K00370; EC 1.7.5.1, 1.7.99.-]
narH (FJQ89_03465): nitrate reductase subunit beta [K00371; EC 1.7.5.1, 1.7.99.-]
narI (FJQ89_03475): respiratory nitrate reductase subunit gamma [K00374; EC 1.7.5.1, 1.7.99.-]
narJ (FJQ89_03470): nitrate reductase molybdenum cofactor assembly chaperone [K00373]
FJQ89_12475: sensor histidine kinase [K07675; EC 2.7.13.3]
FJQ89_21270: hypothetical protein [K20263; EC 2.7.13.3]
FJQ89_12480: response regulator transcription factor [K07689]
FJQ89_21265: response regulator transcription factor [K07689]
FJQ89_19495: Flp family type IVb pilin [K02651]
FJQ89_26780: Flp family type IVb pilin [K02651]
cpaB (FJQ89_19510): Flp pilus assembly protein CpaB [K02279]
cpaB (FJQ89_26795): Flp pilus assembly protein CpaB [K02279]
FJQ89_19515: type II and III secretion system protein family protein [K02280]
FJQ89_26800: type II and III secretion system protein family protein [K02280]
FJQ89_19535: response regulator receiver protein [K02282]
FJQ89_26810: response regulator receiver protein [K02282]
FJQ89_19540: CpaF family protein [K02283; EC 7.4.2.8]
FJQ89_26815: CpaF family protein [K02283; EC 7.4.2.8]
FJQ89_19545: type II secretion system F family protein [K12510]
FJQ89_26820: type II secretion system F family protein [K12510]
FJQ89_19550: type II secretion system F family protein [K12511]
FJQ89_26825: type II secretion system F family protein [K12511]
FJQ89_02155: [protein-PII] uridylyltransferase [K00990; EC 2.7.7.59]
FJQ89_27050: P-II family nitrogen regulator [K04751]
FJQ89_23450: PAS domain-containing protein [K07708; EC 2.7.13.3]
ntrC (FJQ89_23455): nitrogen regulation protein NR(I) [K07712]
FJQ89_15880: glutamine synthetase [K01915; EC 6.3.1.2]
FJQ89_21860: HAMP domain-containing protein [K13598; EC 2.7.13.3]
FJQ89_21865: response regulator [K13599]
FJQ89_17850: acetyl-CoA C-acyltransferase [K00626; EC 2.3.1.9]
FJQ89_19175: acetyl-CoA C-acetyltransferase [K00626; EC 2.3.1.9]
FJQ89_17280: sensor histidine kinase [K10125; EC 2.7.13.3]
FJQ89_17285: sigma-54-dependent Fis family transcriptional regulator [K10126]
FJQ89_26615: sigma-54-dependent Fis family transcriptional regulator [K10126]
FJQ89_01905: dicarboxylate/amino acid:cation symporter [K11103]
FJQ89_14715: sigma-54-dependent Fis family transcriptional regulator [K02667]
FJQ89_20665: RNA polymerase factor sigma-54 [K03092]
FJQ89_15725: prepilin-type N-terminal cleavage/methylation domain-containing protein [K02650]
FJQ89_18375: HAMP domain-containing protein [K07711; EC 2.7.13.3]
FJQ89_18365: response regulator [K07715]
FJQ89_05220: protein-glutamate O-methyltransferase CheR [K00575; EC 2.1.1.80]
FJQ89_11885: protein-glutamate O-methyltransferase CheR [K00575; EC 2.1.1.80]
FJQ89_27520: chemotaxis protein CheR [K00575; EC 2.1.1.80]
FJQ89_10290: chemotaxis protein CheB [K13924; EC 2.1.1.80, 3.1.1.61]
FJQ89_01000: HAMP domain-containing protein [K03406]
FJQ89_01125: HAMP domain-containing protein [K03406]
FJQ89_01535: HAMP domain-containing protein [K03406]
FJQ89_02040: HAMP domain-containing protein [K03406]
FJQ89_02045: HAMP domain-containing protein [K03406]
FJQ89_02080: HAMP domain-containing protein [K03406]
FJQ89_03540: HAMP domain-containing protein [K03406]
FJQ89_04185: chemotaxis protein [K03406]
FJQ89_05560: HAMP domain-containing protein [K03406]
FJQ89_06415: methyl-accepting chemotaxis protein [K03406]
FJQ89_06450: methyl-accepting chemotaxis protein [K03406]
FJQ89_08090: HAMP domain-containing protein [K03406]
FJQ89_08095: HAMP domain-containing protein [K03406]
FJQ89_08460: HAMP domain-containing protein [K03406]
FJQ89_08510: methyl-accepting chemotaxis protein [K03406]
FJQ89_08730: HAMP domain-containing protein [K03406]
FJQ89_09170: methyl-accepting chemotaxis protein [K03406]
FJQ89_09255: PAS domain S-box protein [K03406]
FJQ89_09660: HAMP domain-containing protein [K03406]
FJQ89_09900: hypothetical protein [K03406]
FJQ89_10035: HAMP domain-containing protein [K03406]
FJQ89_10570: HAMP domain-containing protein [K03406]
FJQ89_10775: HAMP domain-containing protein [K03406]
FJQ89_11335: HAMP domain-containing protein [K03406]
FJQ89_12420: HAMP domain-containing protein [K03406]
FJQ89_15100: chemotaxis protein [K03406]
FJQ89_15215: HAMP domain-containing protein [K03406]
FJQ89_17190: HAMP domain-containing protein [K03406]
FJQ89_17230: methyl-accepting chemotaxis protein [K03406]
FJQ89_18605: methyl-accepting chemotaxis protein [K03406]
FJQ89_19255: methyl-accepting chemotaxis protein [K03406]
FJQ89_20045: HAMP domain-containing protein [K03406]
FJQ89_23640: methyl-accepting chemotaxis protein [K03406]
FJQ89_27515: HAMP domain-containing protein [K03406]
FJQ89_04595: HAMP domain-containing protein [K05874]
FJQ89_17145: HAMP domain-containing protein [K05874]
FJQ89_18250: PAS domain S-box protein [K03776]
FJQ89_21215: PAS domain S-box protein [K03776]
FJQ89_27360: PAS domain S-box protein [K03776]
FJQ89_02035: chemotaxis protein CheW [K03408]
FJQ89_03320: chemotaxis protein CheW [K03408]
FJQ89_09260: hypothetical protein [K03408]
FJQ89_10190: chemotaxis protein CheW [K03408]
FJQ89_27510: chemotaxis protein CheW [K03408]
FJQ89_11765: chemotaxis protein CheA [K03407; EC 2.7.13.3]
cheA (FJQ89_27505): chemotaxis protein CheA [K03407; EC 2.7.13.3]
FJQ89_12360: response regulator [K03413]
FJQ89_16520: response regulator [K03413]
FJQ89_24970: response regulator [K03413]
FJQ89_27500: response regulator [K03413]
cheY (FJQ89_27535): chemotaxis protein CheY [K03413]
FJQ89_11880: chemotaxis protein CheB [K03412; EC 3.1.1.61, 3.5.1.44]
FJQ89_27530: chemotaxis response regulator protein-glutamate methylesterase [K03412; EC 3.1.1.61, 3.5.1.44]
FJQ89_12400: chemotaxis protein CheV [K03415]
FJQ89_14570: methyl-accepting chemotaxis protein [K02660]
FJQ89_14575: chemotaxis protein CheW [K02659]
FJQ89_14565: response regulator [K06596]
FJQ89_14585: response regulator [K02657]
FJQ89_14580: response regulator [K02658]
FJQ89_25525: protein-glutamate O-methyltransferase CheR [K13486]
FJQ89_25535: HAMP domain-containing protein [K13487]
FJQ89_25530: purine-binding chemotaxis protein CheW [K13488]
FJQ89_25520: chemotaxis protein CheW [K13489]
FJQ89_25515: hybrid sensor histidine kinase/response regulator [K13490]
cheB (FJQ89_25510): chemotaxis-specific protein-glutamate methyltransferase CheB [K13491; EC 3.1.1.61]
FJQ89_25505: diguanylate cyclase [K11444; EC 2.7.7.65]
FJQ89_12830: HAMP domain-containing histidine kinase [K10916; EC 2.7.13.3, 3.1.3.-]
FJQ89_14225: PAS domain S-box protein [K11711; EC 2.7.13.3]
FJQ89_14230: response regulator transcription factor [K11712]
FJQ89_14220: TRAP transporter substrate-binding protein [K11688]
FJQ89_14215: TRAP transporter small permease [K11689]
FJQ89_14210: TRAP transporter large permease subunit [K11690]
FJQ89_20480: sensor histidine kinase [K13040; EC 2.7.13.3]
ttrA (FJQ89_20470): tetrathionate reductase subunit TtrA [K08357]
FJQ89_20460: 4Fe-4S dicluster domain-containing protein [K08358]
FJQ89_20465: tetrathionate reductase [K08359]
FJQ89_16845: amino acid ABC transporter ATP-binding protein [K10004; EC 7.4.2.1]
FJQ89_16850: ABC transporter permease subunit [K10002]
FJQ89_16855: amino acid ABC transporter permease [K10003]
FJQ89_16860: amino acid ABC transporter substrate-binding protein [K10001]
FJQ89_03315: response regulator [K13815]
FJQ89_01200: Crp/Fnr family transcriptional regulator [K10914]
FJQ89_19005: Crp/Fnr family transcriptional regulator [K10914]
FJQ89_05175: HAMP domain-containing histidine kinase [K15011; EC 2.7.13.3]
FJQ89_05170: response regulator transcription factor [K15012]
petA (FJQ89_19605): ubiquinol-cytochrome c reductase iron-sulfur subunit [K00411; EC 7.1.1.8]
FJQ89_19600: cytochrome bc complex cytochrome b subunit [K00412]
FJQ89_19595: cytochrome c1 [K00413]
FJQ89_04590: histidine kinase [K08738]
FJQ89_05800: cytochrome c family protein [K08738]
FJQ89_13290: c-type cytochrome [K08738]
FJQ89_15265: cache type 2 domain-containing protein [K08738]
FJQ89_23510: histidine kinase [K08738]
ccoN (FJQ89_18285): cytochrome-c oxidase, cbb3-type subunit I [K00404; EC 7.1.1.9]
ccoO (FJQ89_18290): cytochrome-c oxidase, cbb3-type subunit II [K00405]
FJQ89_18295: cbb3-type cytochrome c oxidase subunit 3 [K00407]
ccoP (FJQ89_18300): cytochrome-c oxidase, cbb3-type subunit III [K00406]
FJQ89_01110: cytochrome bd-I ubiquinol oxidase subunit CydA [K00425; EC 7.1.1.7]
FJQ89_04435: cytochrome bd-I ubiquinol oxidase subunit CydA [K00425; EC 7.1.1.7]
FJQ89_09205: cytochrome ubiquinol oxidase subunit I [K00425; EC 7.1.1.7]
cydB (FJQ89_01115): cytochrome d ubiquinol oxidase subunit II [K00426; EC 7.1.1.7]
cydB (FJQ89_04440): cytochrome d ubiquinol oxidase subunit II [K00426; EC 7.1.1.7]
cydB (FJQ89_09200): cytochrome d ubiquinol oxidase subunit II [K00426; EC 7.1.1.7]
cydX (FJQ89_01120): cytochrome bd-I oxidase subunit CydX [K00424; EC 7.1.1.7]
cydX (FJQ89_04445): cytochrome bd-I oxidase subunit CydX [K00424; EC 7.1.1.7]
FJQ89_00360: TolC family protein [K12340]
FJQ89_16015: TolC family outer membrane protein [K12340]
FJQ89_05760: class I SAM-dependent methyltransferase [K19620]
FJQ89_05755: HAMP domain-containing histidine kinase [K19621; EC 2.7.13.3]
FJQ89_05750: hybrid sensor histidine kinase/response regulator [K19622]
FJQ89_04910: sugar ABC transporter substrate-binding protein [K01991]
FJQ89_16235: capsule biosynthesis protein [K01991]
epsE (FJQ89_25050): polysaccharide export protein EpsE [K01991]
FJQ89_04930: UDP-N-acetylglucosamine 2-epimerase (non-hydrolyzing) [K01791; EC 5.1.3.14]
FJQ89_01495: sigma-70 family RNA polymerase sigma factor [K23514]
FJQ89_03210: sigma-70 family RNA polymerase sigma factor [K23514]
FJQ89_03415: sigma-70 family RNA polymerase sigma factor [K23514]
FJQ89_06090: sigma-70 family RNA polymerase sigma factor [K23514]
FJQ89_08660: sigma-70 family RNA polymerase sigma factor [K23514]
FJQ89_13405: sigma-70 family RNA polymerase sigma factor [K23514]
FJQ89_14305: sigma-70 family RNA polymerase sigma factor [K23514]
FJQ89_14750: sigma-70 family RNA polymerase sigma factor [K23514]
FJQ89_14785: sigma-70 family RNA polymerase sigma factor [K23514]
FJQ89_20565: sigma-70 family RNA polymerase sigma factor [K23514]
FJQ89_01490: DUF4880 domain-containing protein [K07165]
FJQ89_03155: DUF4880 domain-containing protein [K07165]
FJQ89_03205: DUF4880 domain-containing protein [K07165]
FJQ89_03235: DUF4880 domain-containing protein [K07165]
FJQ89_03420: DUF4880 domain-containing protein [K07165]
FJQ89_06085: FecR family protein [K07165]
FJQ89_08025: DUF4880 domain-containing protein [K07165]
FJQ89_08665: DUF4880 domain-containing protein [K07165]
FJQ89_11385: DUF4880 domain-containing protein [K07165]
FJQ89_13370: hypothetical protein [K07165]
FJQ89_13410: DUF4880 domain-containing protein [K07165]
FJQ89_14310: DUF4880 domain-containing protein [K07165]
FJQ89_14745: DUF4880 domain-containing protein [K07165]
FJQ89_14780: DUF4880 domain-containing protein [K07165]
FJQ89_17790: DUF4880 domain-containing protein [K07165]
FJQ89_20570: DUF4880 domain-containing protein [K07165]
FJQ89_27745: DUF4880 domain-containing protein [K07165]
flgM (FJQ89_01700): flagellar biosynthesis anti-sigma factor FlgM [K02398]
flgM (FJQ89_12670): flagellar biosynthesis anti-sigma factor FlgM [K02398]

[Compounds on the reference map, across all species]
Oxygen; Orthophosphate; L-Glutamate; D-Glucose; Manganese; Oxaloacetate; Zinc cation; Succinate; L-Aspartate; L-Glutamine; Copper; Nitrite; D-Glucose 6-phosphate; Fumarate; (S)-Malate; Citrate; Acetoacetate; CO; Potassium cation; Nitrate; Hydrogen; Nickel; Magnesium cation; Ubiquinone; Nitric oxide; L-Noradrenaline; Nitrogen; L-Adrenaline; Menaquinone; L-Fucose; Trimethylamine N-oxide; Bacitracin; Tetrathionate; (3R)-3-Hydroxydodecanoyl-[acyl-carrier protein]; 2-Demethylmenaquinone; Fe-enterobactin; Vancomycin; Lead; Polymyxin B; N-(3-(S)-Hydroxybutyryl)homoserine lactone; 3-Hydroxy-palmitic acid methyl ester; Ramoplanin A2; Colistin sulfate; Fe3+; AI-2; 3',5'-Cyclic diGMP; CAI-1; 12-Methyltetradecanoic acid; cis-11-Methyl-2-dodecenoic acid; AIP-1; CSP; AIP-2; AIP-3; AIP-4; AgrD1 peptide

[Related pathways]
Oxidative phosphorylation; Peptidoglycan biosynthesis; Nitrogen metabolism; Bacterial chemotaxis; Flagellar assembly; Bacterial secretion system
